Organism: Durio zibethinus
Source: MapMan bin assignment (PLAZA 5.0)

Genes assigned to this bin (2):
- Duzib068G0752
- Duzib205G0211

MapMan bin: Vesicle trafficking > post-Golgi trafficking > clathrin coated vesicle (CCV) machinery > AP-4 vacuole cargo adaptor complex > large subunit epsilon (AP4E)
Identifier: 22.3.1.5.1
Parent bin: Vesicle trafficking > post-Golgi trafficking > clathrin coated vesicle (CCV) machinery > AP-4 vacuole cargo adaptor complex
